Organism: Homo sapiens
Evidence: text mining, prediction, high-throughput screens or automatic expansion of pathway diagrams; not curated as such by hand

Text-mined or predicted regulation:
- Transcription factors without a cited paper, each regulates transcription of [this gene product]: BCL3, CHD2, E2F6, EBF1, EP300, MEF2A, NFKB1, PBX3, POU2F2, SPI1, SRF, STAT3, TBP, TCF12, USF1, ZEB1 [ENCODE-distal]; EGR1, GATA3, SOX2 [PAZAR, DoRothEA confidence D]; TFAP2C [ARACNe-GTEx, PAZAR, DoRothEA confidence D]

Target: KLK5
Identifier: Q9Y337
Protein name: Kallikrein-5